A KEGG organism pathway
Organism: Pararhodospirillum photometricum (Prokaryotes > Bacteria > Alphaproteobacteria > Pararhodospirillum)
Genes are placed on KEGG's reference pathway by orthology. The organism may not use every step.
Only part of this genome's gene assignments is listed here.

## Reactions
* L-Selenocysteine => L-Alanine + Hydrogen selenide. L-Selenocysteine + Reduced acceptor <=> Hydrogen selenide + L-Alanine + Acceptor (R03599, EC 4.4.1.16). Catalysed by cysteine desulfurase / selenocysteine lyase: RSPPHO_01042, RSPPHO_02831.
* Selenate => Adenylyl selenate. ATP + Selenate <=> Diphosphate + Adenylyl selenate (R04929, EC 2.7.7.4). Catalysed by bifunctional enzyme CysN/CysC: RSPPHO_00753, RSPPHO_02085; sulfate adenylyltransferase subunit 2: cysD1 (RSPPHO_00754), cysD2 (RSPPHO_02086).
* Se-Methyl-L-selenocysteine => Methaneselenol. Se-Methyl-L-selenocysteine + H2O <=> Pyruvate + Ammonia + Methaneselenol (R09366, EC 4.4.1.1). Catalysed by cystathionine gamma-lyase: RSPPHO_02828.
* L-Selenocysteine => L-Selenocystathionine. O-Phosphorylhomoserine + L-Selenocysteine <=> L-Selenocystathionine + Orthophosphate (R04944, EC 2.5.1.48). Catalysed by cystathionine gamma-synthase: RSPPHO_00866.
* L-Selenocystathionine => Selenohomocysteine. L-Selenocystathionine + H2O <=> Selenohomocysteine + Ammonia + Pyruvate (R04941, EC 4.4.1.13). Catalysed by cysteine-S-conjugate beta-lyase: RSPPHO_00132, metC (RSPPHO_01995).
* Selenohomocysteine => L-Selenomethionine. Selenohomocysteine + 5-Methyltetrahydropteroyltri-L-glutamate <=> L-Selenomethionine + Tetrahydropteroyltri-L-glutamate (R09365, EC 2.1.1.13). Catalysed by 5-methyltetrahydrofolate--homocysteine methyltransferase: RSPPHO_00256.
* L-Selenomethionine => Methaneselenol. L-Selenomethionine + H2O <=> Methaneselenol + Ammonia + 2-Oxobutanoate (R04770, EC 4.4.1.1). Catalysed by cystathionine gamma-lyase: RSPPHO_02828.
* L-Selenomethionine => Selenomethionyl-tRNA(Met). ATP + L-Selenomethionine + tRNA(Met) <=> AMP + Diphosphate + Selenomethionyl-tRNA(Met) (R04773, EC 6.1.1.10). Catalysed by methionyl-tRNA synthetase: RSPPHO_01306.
* L-Selenocysteine => L-Selenocystathionine. O-Succinyl-L-homoserine + L-Selenocysteine <=> L-Selenocystathionine + Succinate (R04946, EC 2.5.1.48). Catalysed by cystathionine gamma-synthase: RSPPHO_00866.
* Selenite => Hydrogen selenide. Hydrogen selenide + 3 NADP+ + 3 H2O <=> Selenite + 3 NADPH + 5 H+ (R03596, EC 1.8.1.9). Catalysed by thioredoxin reductase (NADPH): RSPPHO_00226, RSPPHO_02069.
* Methylselenic acid => Methaneselenol. 2 NADPH + 2 H+ + Methylselenic acid <=> 2 NADP+ + 2 H2O + Methaneselenol (R09372, EC 1.8.1.9). Catalysed by thioredoxin reductase (NADPH): RSPPHO_00226, RSPPHO_02069.

Name of this pathway: Selenocompound metabolism - Pararhodospirillum photometricum
KEGG pathway rpm00450
Class: Metabolism > Metabolism of other amino acids
